Organism: Lotus japonicus
Source: MapMan bin assignment (PLAZA 5.0)

Genes assigned to this bin (7):
Lj4g0020607, Lj1g0019157, Lj4g0010980, LjContig00081g0017894, Lj1g0018457, Lj5g0027704, Lj6g0009677

MapMan bin: RNA processing > organelle machinery > RNA modification > C-to-U RNA editing > RNA editing factor (ORRM)
Identifier: 16.11.3.3.2
Parent bin: RNA processing > organelle machinery > RNA modification > C-to-U RNA editing
